Organism: Desulfovibrio litoralis DSM 11393. Proteins placed by automatic annotation (unreviewed entries).

Sub-pathway: lipid IV(A) from (3R)-3-hydroxytetradecanoyl-[acyl-carrier-protein] and UDP-N-acetyl-alpha-D-glucosamine
Step 1 of 6: acyl-[acyl-carrier-protein]--UDP-N-acetylglucosamine O-acyltransferase (EC 2.3.1.129). Genes: lpxA (SAMN02745728_01071, A0A1M7SNC5)
  a (3R)-hydroxyacyl-[ACP] + UDP-N-acetyl-alpha-D-glucosamine = a UDP-3-O-[(3R)-3-hydroxyacyl]-N-acetyl-alpha-D-glucosamine + holo-[ACP] [RHEA:67812]
Step 2 of 6: UDP-3-O-acyl-N-acetylglucosamine deacetylase (EC 3.5.1.108). Genes: lpxC (SAMN02745728_01894, A0A1M7TDE8)
  a UDP-3-O-[(3R)-3-hydroxyacyl]-N-acetyl-alpha-D-glucosamine + H2O = a UDP-3-O-[(3R)-3-hydroxyacyl]-alpha-D-glucosamine + acetate [RHEA:67816]
Step 6 of 6: tetraacyldisaccharide 4'-kinase (EC 2.7.1.130). Genes: lpxK (SAMN02745728_00290, A0A1M7RXD4)
  a lipid A disaccharide + ATP = a lipid IVA + ADP + H(+) [RHEA:67840]

Pathway: lipid IV(A) biosynthesis (glycolipid biosynthesis) in Desulfovibrio litoralis DSM 11393.
